L-leucine degradation in Zea mays

Class: Amino-acid degradation. Proteins placed by automatic annotation (unreviewed entries).

Sub-pathway: (S)-3-hydroxy-3-methylglutaryl-CoA from 3-isovaleryl-CoA
Step 2 of 3: methylcrotonoyl-CoA carboxylase (EC 6.4.1.4). Genes: B6SMD3, B6SWZ4, C0P9G2, LOC100281617 (A0A804NQW5)
  3-methylbut-2-enoyl-CoA + hydrogencarbonate + ATP = 3-methyl-(2E)-glutaconyl-CoA + ADP + phosphate + H(+) [RHEA:13589]

Not placed at a step:
Other members. Genes: LOC100281617 (A0A804NQW4)
